Polycomb repressive complex - Malassezia globosa
KEGG pathway mgl03083
Organism: Malassezia globosa (Eukaryotes > Fungi > Basidiomycetes > Malasseziomycetes)
Derived from the reference map by orthology, which does not show that the pathway is active here.
Class: Genetic Information Processing > Chromosome

Genes
  MGL_2169: hypothetical protein [K10752]
  MGL_3547: hypothetical protein [K06689; EC 2.3.2.23]
  [EC:2.3.2.23]
  MGL_3466: hypothetical protein [K10276; EC 1.14.11.27]
  MGL_3474: hypothetical protein [K03094]
  MGL_3966: hypothetical protein [K11838; EC 3.4.19.12]
  MGL_2209: hypothetical protein [K03115]
  MGL_2729: hypothetical protein [K03115]
  MGL_2134: hypothetical protein [K11805]
  MGL_1739: hypothetical protein [K14827]
  MGL_1967: hypothetical protein [K14963]
  MGL_0247: hypothetical protein [K06067; EC 3.5.1.98]
  MGL_1042: hypothetical protein [K06067; EC 3.5.1.98]
